Organism: Desulfovibrio fairfieldensis. Proteins placed by automatic annotation (unreviewed entries).

Sub-pathway: CoA from (R)-pantothenate
Step 1 of 5: pantothenate kinase (EC 2.7.1.33). Genes: coaX (AXF13_15025, A0A0X8JM83)
  (R)-pantothenate + ATP = (R)-4'-phosphopantothenate + ADP + H(+) [RHEA:16373]
Step 3 of 5: phosphopantothenoylcysteine decarboxylase (EC 4.1.1.36); phosphopantothenate--cysteine ligase (CTP) (EC 6.3.2.5). Genes: coaBC (AXF13_14910, A0A0X8JMV3)
  N-[(R)-4-phosphopantothenoyl]-L-cysteine + H(+) = (R)-4'-phosphopantetheine + CO2 [RHEA:16793]
  (R)-4'-phosphopantothenate + L-cysteine + CTP = N-[(R)-4-phosphopantothenoyl]-L-cysteine + CMP + diphosphate + H(+) [RHEA:19397]
Step 4 of 5: pantetheine-phosphate adenylyltransferase (EC 2.7.7.3). Genes: coaD (AXF13_01080, A0A120KLN8)
  (R)-4'-phosphopantetheine + ATP + H(+) = 3'-dephospho-CoA + diphosphate [RHEA:19801]
Step 5 of 5: dephospho-CoA kinase (EC 2.7.1.24). Genes: coaE (AXF13_04570, A0A0X8JJ14)
  3'-dephospho-CoA + ATP = ADP + CoA + H(+) [RHEA:18245]

Pathway: coenzyme A biosynthesis (cofactor biosynthesis) in Desulfovibrio fairfieldensis.
